Vesicle trafficking > ER export trafficking > Coat protein II (COPII) coatomer machinery > coat protein complex > scaffolding component Sec31
Carpinus fangiana, MapMan bin assignment (PLAZA 5.0)

Identifier: 22.1.1.1.2
Parent bin: Vesicle trafficking > ER export trafficking > Coat protein II (COPII) coatomer machinery > coat protein complex

Genes assigned to this bin (3):
- Cfa010830
- Cfa025337
- Cfa022633
